Organism: Bombus vosnesenskii. Proteins placed by automatic annotation (unreviewed entries).

Other members. Genes: LOC117232531 (A0A6J3K5G5), LOC117242720 (A0A6J3LNJ3)

Pathway: L-lysine degradation via saccharopine pathway (amino-acid degradation) in Bombus vosnesenskii.
